Secondary metabolism > phenolics > p-coumaroyl-CoA biosynthesis > phenylalanine ammonia lyase activity
Utricularia gibba, MapMan bin assignment (PLAZA 5.0)

Identifier: 9.2.1.1
Parent bin: Secondary metabolism > phenolics > p-coumaroyl-CoA biosynthesis
Child terms with annotated genes: Secondary metabolism > phenolics > p-coumaroyl-CoA biosynthesis > phenylalanine ammonia lyase activity > phenylalanine ammonia lyase (PAL) (4); Secondary metabolism > phenolics > p-coumaroyl-CoA biosynthesis > phenylalanine ammonia lyase activity > substrate adaptor of regulatory SCF ubiquitin ligase (KFB-PAL) (1); Secondary metabolism > phenolics > p-coumaroyl-CoA biosynthesis > phenylalanine ammonia lyase activity > substrate adaptor of regulatory SCF ubiquitin ligase (SAGL1) (1)

Secondary metabolism > phenolics > p-coumaroyl-CoA biosynthesis > phenylalanine ammonia lyase activity > phenylalanine ammonia lyase (PAL) (4):
unitig_26.g9224, unitig_749.g14273, unitig_749.g14274, unitig_8.g4338

Secondary metabolism > phenolics > p-coumaroyl-CoA biosynthesis > phenylalanine ammonia lyase activity > substrate adaptor of regulatory SCF ubiquitin ligase (KFB-PAL) (1):
- unitig_60.g25519

Secondary metabolism > phenolics > p-coumaroyl-CoA biosynthesis > phenylalanine ammonia lyase activity > substrate adaptor of regulatory SCF ubiquitin ligase (SAGL1) (1):
unitig_26.g9443
